Pathway: Two-component system - Methyloligella sp. GL2
KEGG pathway metg02020
Organism: Methyloligella sp. GL2 (Prokaryotes > Bacteria > Alphaproteobacteria > Methyloligella)
Genes are placed on KEGG's reference pathway by orthology. The organism may not use every step.
Class: Environmental Information Processing > Signal transduction

Two-component signal transduction systems enable bacteria to sense, respond, and adapt to changes in their environment or in their intracellular state. Each two-component system consists of a sensor protein-histidine kinase (HK) and a response regulator (RR). In the prototypical two-component pathway, the sensor HK phosphorylates its own conserved His residue in response to a signal(s) in the environment. Subsequently, the phosphoryl group of HK is transferred onto a specific Asp residue on the RR. The activated RR can then effect changes in cellular physiology, often by regulating gene expression. Two-component pathways thus often enable cells to sense and respond to stimuli by inducing changes in transcription.

[Interactions and regulation (reference wiring, genes placed by orthology)]
Orthophosphate is linked to HT051_14325 [phoR] (relation type not given).
HT051_14325 [phoR] activates phoB by phosphorylation.
Potassium cation is linked to HT051_05995 [envZ] (relation type not given).
HT051_05995 [envZ] activates HT051_06000 [ompR] by phosphorylation.
HT051_00950 [glnD] activates HT051_10245 [glnB].
HT051_10245 [glnB] activates HT051_08485 [glnL].
HT051_08485 [glnL] activates ntrC by phosphorylation.
ntrC induces expression of glnA group (glnA, HT051_01350 [glnA], HT051_06760 [glnA], HT051_07080 [glnA], HT051_07355 [glnA], HT051_07365 [glnA], HT051_11070 [glnA], HT051_11075 [glnA], HT051_12280 [glnA], HT051_12310 [glnA]).
Nitrogen is linked to HT051_08485 [glnL] and HT051_08475 [ntrY] (relation type not given).
HT051_08475 [ntrY] activates HT051_08470 [ntrX] by phosphorylation.
HT051_00385 [chvG] activates HT051_00380 [chvI] by phosphorylation.
The complex of HT051_05300 [cheA] + HT051_05910 [mcp] + HT051_05305 [cheW] activates HT051_05310 [cheY]/HT051_13460 [cheY] and HT051_05315 [cheB] by phosphorylation.
HT051_05315 [cheB] inhibits HT051_05910 [mcp] by demethylation.
HT051_05320 [cheR] activates HT051_05910 [mcp] by methylation.
HT051_06280 [divJ] activates HT051_08125 [pleD] and HT051_08120 [divK] by phosphorylation.
HT051_08120 [divK] activates HT051_06515 [pleC]/HT051_06665 [pleC].
HT051_08120 [divK] indirectly inhibits HT051_10675 [cckA].
HT051_10675 [cckA] activates HT051_05295 [chpT] by phosphorylation.
HT051_05295 [chpT] inhibits HT051_04470 [cpdR] by phosphorylation.
HT051_05295 [chpT] activates HT051_05325 [ctrA] by phosphorylation.
HT051_06515 [pleC]/HT051_06665 [pleC] activates HT051_08125 [pleD] by phosphorylation.
HT051_08125 [pleD] is linked to 3',5'-Cyclic diGMP (relation type not given).
HT051_00330 [regB] activates HT051_00325 [regA] by phosphorylation.
HT051_00325 [regA] induces expression of HT051_07665 [CYC]/HT051_13530 [CYC]/HT051_14690 [CYC], petA, HT051_05850 [fbcH], HT051_05855 [CYC1]/HT051_05850 [fbcH], HT051_03055 [ccoP], HT051_02585 [cydA] and cydB.

[Genes]
HT051_14325: hypothetical protein [K07636; EC 2.7.13.3]
phoB (HT051_14295): phosphate regulon transcriptional regulator PhoB [K07657]
HT051_14320: substrate-binding domain-containing protein [K02040]
HT051_05995: HAMP domain-containing protein [K07638; EC 2.7.13.3]
HT051_06000: response regulator transcription factor [K07659]
HT051_06495: Do family serine endopeptidase [K04771; EC 3.4.21.107]
HT051_11225: DegQ family serine endoprotease [K04771; EC 3.4.21.107]
HT051_09045: COX15/CtaA family protein [K02259; EC 1.17.99.9]
dnaA (HT051_00005): chromosomal replication initiator protein DnaA [K02313]
HT051_00385: sensor histidine kinase [K14980; EC 2.7.13.3]
HT051_00380: response regulator transcription factor [K14981]
HT051_10685: M15 family metallopeptidase [K08641; EC 3.4.13.22]
HT051_02030: CoA ester lyase [K01644; EC 4.1.3.34]
HT051_10190: triphosphoribosyl-dephospho-CoA synthase [K05966; EC 2.4.2.52]
HT051_12980: NAD-dependent malic enzyme [K00027; EC 1.1.1.38]
HT051_11790: HAMP domain-containing protein [K07675; EC 2.7.13.3]
HT051_11870: hypothetical protein [K07675; EC 2.7.13.3]
HT051_11785: response regulator transcription factor [K07689]
HT051_11875: response regulator transcription factor [K07689]
HT051_03460: Flp family type IVb pilin [K02651]
HT051_14795: Flp family type IVb pilin [K02651]
cpaB (HT051_14785): Flp pilus assembly protein CpaB [K02279]
HT051_14780: type II and III secretion system protein family protein [K02280]
HT051_14770: CtpF protein [K02282]
HT051_14765: CpaF family protein [K02283; EC 7.4.2.8]
HT051_14760: type II secretion system F family protein [K12510]
HT051_14755: type II secretion system F family protein [K12511]
HT051_00950: [protein-PII] uridylyltransferase [K00990; EC 2.7.7.59]
HT051_10245: P-II family nitrogen regulator [K04751]
HT051_08485: two-component sensor histidine kinase [K07708; EC 2.7.13.3]
ntrC (HT051_08480): nitrogen regulation protein NR(I) [K07712]
HT051_01350: glutamine synthetase [K01915; EC 6.3.1.2]
HT051_06760: glutamine synthetase beta-grasp domain-containing protein [K01915; EC 6.3.1.2]
HT051_07080: glutamine synthetase [K01915; EC 6.3.1.2]
HT051_07355: glutamine synthetase [K01915; EC 6.3.1.2]
HT051_07365: glutamine synthetase [K01915; EC 6.3.1.2]
glnA (HT051_10250): type I glutamate--ammonia ligase [K01915; EC 6.3.1.2]
HT051_11070: glutamine synthetase [K01915; EC 6.3.1.2]
HT051_11075: glutamine synthetase [K01915; EC 6.3.1.2]
HT051_12280: glutamine synthetase [K01915; EC 6.3.1.2]
HT051_12310: glutamine synthetase [K01915; EC 6.3.1.2]
HT051_08475: PAS domain-containing sensor histidine kinase [K13598; EC 2.7.13.3]
HT051_08470: sigma-54-dependent Fis family transcriptional regulator [K13599]
HT051_02680: acetyl-CoA C-acetyltransferase [K00626; EC 2.3.1.9]
HT051_10485: acetyl-CoA C-acetyltransferase [K00626; EC 2.3.1.9]
rpoN (HT051_00545): RNA polymerase factor sigma-54 [K03092]
HT051_05320: protein-glutamate O-methyltransferase CheR [K00575; EC 2.1.1.80]
HT051_05910: hypothetical protein [K03406]
HT051_05305: chemotaxis protein CheW [K03408]
HT051_05300: chemotaxis protein CheW [K03407; EC 2.7.13.3]
HT051_05310: response regulator [K03413]
HT051_13460: response regulator [K03413]
HT051_05315: chemotaxis response regulator protein-glutamate methylesterase [K03412; EC 3.1.1.61, 3.5.1.44]
HT051_06515: PAS-domain containing protein [K07716; EC 2.7.13.3]
HT051_06665: HAMP domain-containing histidine kinase [K07716; EC 2.7.13.3]
HT051_08125: PleD family two-component system response regulator [K02488; EC 2.7.7.65]
HT051_06280: PAS domain-containing sensor histidine kinase [K11357; EC 2.7.13.3]
HT051_08120: response regulator [K11443]
HT051_10675: PAS domain-containing protein [K13587; EC 2.7.13.3]
HT051_05295: histidine phosphotransferase [K13588]
HT051_05325: response regulator transcription factor [K13584]
HT051_04470: response regulator [K13589]
HT051_03130: Crp/Fnr family transcriptional regulator [K10914]
HT051_03240: Crp/Fnr family transcriptional regulator [K10914]
HT051_03260: Crp/Fnr family transcriptional regulator [K10914]
HT051_00795: cyclic nucleotide-binding domain-containing protein [K10914]
glsA (HT051_07645): glutaminase A [K01425; EC 3.5.1.2]
HT051_00330: ActS/PrrB/RegB family redox-sensitive histidine kinase [K15011; EC 2.7.13.3]
HT051_00325: ActR/PrrA/RegA family redox response regulator transcription factor [K15012]
petA (HT051_05845): ubiquinol-cytochrome c reductase iron-sulfur subunit [K00411; EC 7.1.1.8]
HT051_05855: cytochrome c1 [K00413]
HT051_05850: cytochrome b N-terminal domain-containing protein [K00410]
HT051_07665: cytochrome c [K08738]
HT051_13530: cytochrome c family protein [K08738]
HT051_14690: cytochrome c family protein [K08738]
HT051_03055: c-type cytochrome [K00406]
HT051_02585: cytochrome ubiquinol oxidase subunit I [K00425; EC 7.1.1.7]
cydB (HT051_02580): cytochrome d ubiquinol oxidase subunit II [K00426; EC 7.1.1.7]
HT051_09985: TolC family outer membrane protein [K12340]
HT051_09070: polysaccharide export protein [K01991]
HT051_12470: polysaccharide export protein [K01991]
HT051_01925: low molecular weight phosphotyrosine protein phosphatase [K25307; EC 3.1.3.48]
HT051_09065: hypothetical protein [K16692; EC 2.7.10.3]
HT051_11045: FecR family protein [K07165]
HT051_02985: response regulator [K20974; EC 2.7.13.3]
